Pathway: Sulfur metabolism - Sphaerochaeta globosa
KEGG pathway sbu00920
Organism: Sphaerochaeta globosa (Prokaryotes > Bacteria > Spirochaetota > Sphaerochaeta)
Derived from the reference map by orthology, which does not show that the pathway is active here.
Class: Metabolism > Energy metabolism

Sulfur is an essential element for life and the metabolism of organic sulfur compounds plays an important role in the global sulfur cycle. Sulfur occurs in various oxidation states ranging from +6 in sulfate to -2 in sulfide (H2S). Sulfate reduction can occur in both an energy consuming assimilatory pathway and an energy producing dissimilatory pathway. The assimilatory pathway, which is found in a wide range of organisms, produces reduced sulfur compounds for the biosynthesis of S-containing amino acids and does not lead to direct excretion of sulfide. In the dissimilatory pathway, which is restricted to obligatory anaerobic bacterial and archaeal lineages, sulfate (or sulfur) is the terminal electron acceptor of the respiratory chain producing large quantities of inorganic sulfide. Both pathways start from the activation of sulfate by reaction with ATP to form adenylyl sulfate (APS). In the assimilatory pathway APS is converted to 3'-phosphoadenylyl sulfate (PAPS) and then reduced to sulfite, and sulfite is further reduced to sulfide by the assimilatory sulfite reductase. In the dissimilatory pathway APS is directly reduced to sulfite, and sulfite is further reduced to sulfide by the dissimilatory sulfite reductase. The capacity for oxidation of sulfur is quite widespread among bacteria and archaea, comprising phototrophs and chemolithoautotrophs. The SOX (sulfur-oxidation) system is a well-known sulfur oxidation pathway and is found in both photosynthetic and non-photosynthetic sulfur-oxidizing bacteria. Green sulfur bacteria and purple sulfur bacteria carry out anoxygenic photosynthesis with reduced sulfur compounds such as sulfide and elemental sulfur, as well as thiosulfate (in some species with the SOX system), as the electron donor for photoautotrophic growth. In some chemolithoautotrophic sulfur oxidizers (such as Thiobacillus denitrificans), it has been suggested that dissimilatory sulfur reduction enzymes operate in the reverse direction, forming a sulfur oxidation pathway from sulfite to APS and then to sulfate.

## Cysteine biosynthesis, serine => cysteine (module M00021, complete in this genome)
(1) L-Serine => O-Acetyl-L-serine. L-Serine + Acetyl-CoA <=> O-Acetyl-L-serine + CoA (R00586, EC 2.3.1.30). Catalysed by serine O-acetyltransferase: SpiBuddy_1983.
(2) O-Acetyl-L-serine + Hydrogen sulfide => L-Cysteine. O-Acetyl-L-serine + Hydrogen sulfide <=> L-Cysteine + Acetate (R00897, EC 2.5.1.47). Catalysed by cysteine synthase: SpiBuddy_1746, SpiBuddy_1819.

## Further reactions
- 3'-Phosphoadenylyl sulfate => Adenylyl sulfate. 3'-Phosphoadenylyl sulfate + H2O <=> Adenylyl sulfate + Orthophosphate (R00508, EC 3.1.3.7). Catalysed by bifunctional oligoribonuclease and PAP phosphatase NrnA: SpiBuddy_1080.
- Methanethiol => Dimethyl sulfide. S-Adenosyl-L-methionine + Methanethiol <=> S-Adenosyl-L-homocysteine + Dimethyl sulfide (R11546, EC 2.1.1.334). Catalysed by methanethiol S-methyltransferase: SpiBuddy_1553.
- L-Homoserine => O-Succinyl-L-homoserine. Succinyl-CoA + L-Homoserine <=> CoA + O-Succinyl-L-homoserine (R01777, EC 2.3.1.46). Catalysed by homoserine O-succinyltransferase/O-acetyltransferase: SpiBuddy_1732.

## Other genes on the map
- SpiBuddy_0575: ABC-type transporter, integral membrane subunit [K15554]
- SpiBuddy_0576: Taurine-transporting ATPase [K15555; EC 7.6.2.14]

## Modules complete in this genome
- Cysteine biosynthesis, serine => cysteine (M00021)
